MapMan bin: Protein biosynthesis > ribosome biogenesis > large ribosomal subunit (LSU) > LSU processome > pre-60S ribosomal subunit nuclear assembly > assembly factor (SSF1)
Species: Glycine max
Database: MapMan bin assignment (MapMan store resource 533)
Identifier: 17.1.2.2.1.1
Parent bin: Protein biosynthesis > ribosome biogenesis > large ribosomal subunit (LSU) > LSU processome > pre-60S ribosomal subunit nuclear assembly

Genes assigned to this bin (2):
- LOC100785073 (ribosome biogenesis protein SNAIL1-like)
- LOC100800809 (peter Pan-like protein)
